# Cationic antimicrobial peptide (CAMP) resistance - Heyndrickxia oleronia
KEGG pathway bou01503
Organism: Heyndrickxia oleronia (Prokaryotes > Bacteria > Bacilli > Heyndrickxia)
Derived from the reference map by orthology, which does not show that the pathway is active here.
Class: Human Diseases > Drug resistance: antimicrobial

[Genes]
  cwlD (I5818_00895): N-acetylmuramoyl-L-alanine amidase CwlD [K01448; EC 3.5.1.28]
  I5818_03385: N-acetylmuramoyl-L-alanine amidase [K01448; EC 3.5.1.28]
  I5818_06040: N-acetylmuramoyl-L-alanine amidase [K01448; EC 3.5.1.28]
  I5818_06615: N-acetylmuramoyl-L-alanine amidase [K01448; EC 3.5.1.28]
  I5818_08025: N-acetylmuramoyl-L-alanine amidase [K01448; EC 3.5.1.28]
  I5818_08845: N-acetylmuramoyl-L-alanine amidase [K01448; EC 3.5.1.28]
  I5818_21755: N-acetylmuramoyl-L-alanine amidase [K01448; EC 3.5.1.28]
  I5818_25755: trypsin-like peptidase domain-containing protein [K04771; EC 3.4.21.107]
  mprF (I5818_11330): bifunctional lysylphosphatidylglycerol flippase/synthetase MprF [K14205; EC 2.3.2.3]
